L-fucose degradation in Citrobacter arsenatis

Class: Carbohydrate degradation. Proteins placed by automatic annotation (unreviewed entries).

Sub-pathway: L-lactaldehyde and glycerone phosphate from L-fucose
Step 1 of 3: L-fucose isomerase (EC 5.3.1.25). Genes: fucI (E1B03_21325, A0A4P6WUW7)
  L-fucose = L-fuculose [RHEA:17233]
Step 2 of 3: L-fuculokinase (EC 2.7.1.51). Genes: fucK (E1B03_21335, A0A4V1AAM2)
  L-fuculose + ATP = L-fuculose 1-phosphate + ADP + H(+) [RHEA:12376]
Step 3 of 3: L-fuculose-phosphate aldolase (EC 4.1.2.17). Genes: fucA (E1B03_21295, A0A4P6WSD9)
  L-fuculose 1-phosphate = (S)-lactaldehyde + dihydroxyacetone phosphate [RHEA:12933]
